EMBL GEMs Flagellimonas eckloniae DOKDO 007: Glutamate metabolism
Organism: Flagellimonas eckloniae DOKDO 007
6 reactions and 7 genes.
The model file names no subsystems; reactions are grouped by the subsystem or pathway that their identifiers have in BiGG, VMH, KEGG or MetaCyc, so a group may be only a fragment of its pathway.

reaction | equation | compartment | EC | gene rule | PMID
GLUNpp: Glutaminase | L-Glutamine + H2O => L-Glutamate + Ammonium | periplasm | 6.3.5.5 | WP_055394511.1 | -
GLNS: Glutamine synthetase | ATP + L-Glutamate + Ammonium => ADP + L-Glutamine + H+ + Phosphate | cytosol | 6.3.1.2 | WP_055397499.1 or WP_055397501.1 | -
GLUN: Glutaminase | L-Glutamine + H2O => L-Glutamate + Ammonium | cytosol | 6.3.5.5 | WP_055393142.1 | -
GLUDxi: Glutamate dehydrogenase  NAD | L-Glutamate + H2O + NAD+ => 2-Oxoglutarate + H+ + NADH + Ammonium | cytosol | 1.4.1.4 | WP_055396155.1 | -
GLUDy: Glutamate dehydrogenase (NADP) | L-Glutamate + H2O + NADP+ <=> 2-Oxoglutarate + H+ + NADPH + Ammonium | cytosol | 1.4.1.4 | WP_055396155.1 | -
GLUSy: Glutamate synthase (NADPH) | 2-Oxoglutarate + L-Glutamine + H+ + NADPH => 2 L-Glutamate + NADP+ | cytosol | 1.4.1.13 | WP_055396901.1 and WP_055396903.1 | -

Genes: WP_055397499.1, WP_055397501.1, WP_055396155.1, WP_055393142.1, WP_055394511.1, WP_055396901.1, WP_055396903.1